Organism: Setaria italica
Source: MapMan bin assignment (PLAZA 5.0)

Genes assigned to this bin (1):
- Seita.7G200100

MapMan bin: RNA processing > RNA modification > tRNA methylation > TRM6-TRM61 tRNA adenosine-methyltransferase complex > component TRM6
Identifier: 16.5.7.1.2
Parent bin: RNA processing > RNA modification > tRNA methylation > TRM6-TRM61 tRNA adenosine-methyltransferase complex
